Phosphatidylglycerol biosynthesis in Ewingella americana ATCC 33852

Class: Phospholipid metabolism. Proteins placed by automatic annotation (unreviewed entries).

Sub-pathway: phosphatidylglycerol from CDP-diacylglycerol
Step 1 of 2: CDP-diacylglycerol--glycerol-3-phosphate 1-phosphatidyltransferase (EC 2.7.8.5). Genes: pgsA (GEAM_2257, A0A085GB37)
  a CDP-1,2-diacyl-sn-glycerol + sn-glycerol 3-phosphate = a 1,2-diacyl-sn-glycero-3-phospho-(1'-sn-glycero-3'-phosphate) + CMP + H(+) [RHEA:12593]
Step 2 of 2: phosphatidylglycerophosphatase (EC 3.1.3.27). Genes: GEAM_2756 (A0A085G7A9)
  a 1,2-diacyl-sn-glycero-3-phospho-(1'-sn-glycero-3'-phosphate) + H2O = a 1,2-diacyl-sn-glycero-3-phospho-(1'-sn-glycerol) + phosphate [RHEA:33751]
